Organism: Oropetium thomaeum
Source: MapMan bin assignment (PLAZA 5.0)

Component (1):
Ot_Chr2_g15546

Component (1):
Ot_Chr2_gn32217

SUMO-ligase component (1):
Ot_Chr5_g03889

MapMan bin: DNA damage response > homologous recombination repair (HR) > Smc5-Smc6 complex > NSE2-SMC5-SMC6 subcomplex
Identifier: 14.3.6.1
Parent bin: DNA damage response > homologous recombination repair (HR) > Smc5-Smc6 complex
Child terms with annotated genes: DNA damage response > homologous recombination repair (HR) > Smc5-Smc6 complex > NSE2-SMC5-SMC6 subcomplex > component SMC5 (1); DNA damage response > homologous recombination repair (HR) > Smc5-Smc6 complex > NSE2-SMC5-SMC6 subcomplex > component SMC6 (1); DNA damage response > homologous recombination repair (HR) > Smc5-Smc6 complex > NSE2-SMC5-SMC6 subcomplex > SUMO-ligase component HYP2/NSE2 (1)
